Selenocysteinyl-tRNA(Sec) biosynthesis in Aliidiomarina shirensis

Class: Aminoacyl-tRNA biosynthesis. Proteins placed by automatic annotation (unreviewed entries).

Sub-pathway: L-seryl-tRNA(Sec) from L-serine and tRNA(Sec)
Step 1 of 1: serine--tRNA ligase (EC 6.1.1.11). Genes: serS (CWE13_01240, A0A432WWZ0)
  tRNA(Sec) + L-serine + ATP = L-seryl-tRNA(Sec) + AMP + diphosphate + H(+) [RHEA:42580]
  tRNA(Ser) + L-serine + ATP = L-seryl-tRNA(Ser) + AMP + diphosphate + H(+) [RHEA:12292]
